One subsystem of EMBL GEMs Shewanella frigidimarina NCIMB 400, a genome-scale metabolic model of Shewanella frigidimarina NCIMB 400: 204 reactions and 20 genes (part 2 of 2).
The model file names no subsystems; reactions are grouped by the subsystem or pathway that their identifiers have in BiGG, VMH, KEGG or MetaCyc, so a group may be only a fragment of its pathway.

107. Lysophospholipase L2 (2-acylglycerophosphoethanolamine, n-C14:1)
   2-Acyl-sn-glycero-3-phosphoethanolamine (n-C14:1) + H2O => Sn-Glycero-3-phosphoethanolamine + H+ + Tetradecenoate (n-C14:1)  (cytosol)
   Genes: SFRI_RS00210

108. Lysophospholipase L2 (2-acylglycerophosphoethanolamine, n-C16:0), EC 3.1.1.5
   2-Acyl-sn-glycero-3-phosphoethanolamine (n-C16:0) + H2O => Sn-Glycero-3-phosphoethanolamine + H+ + Hexadecanoate (n-C16:0)  (cytosol)
   Genes: SFRI_RS00210

109. Lysophospholipase L2 (2-acylglycerophosphoethanolamine, n-C16:1)
   2-Acyl-sn-glycero-3-phosphoethanolamine (n-C16:1) + H2O => Sn-Glycero-3-phosphoethanolamine + H+ + Hexadecenoate (n-C16:1)  (cytosol)
   Genes: SFRI_RS00210

110. Lysophospholipase L2 (2-acylglycerophosphoethanolamine, n-C18:0), EC 3.1.1.5
   2-Acyl-sn-glycero-3-phosphoethanolamine (n-C18:0) + H2O => Sn-Glycero-3-phosphoethanolamine + H+ + Octadecanoate (n-C18:0)  (cytosol)
   Genes: SFRI_RS00210

111. Lysophospholipase L2 (2-acylglycerophosphoethanolamine, n-C18:1)
   2-Acyl-sn-glycero-3-phosphoethanolamine (n-C18:1) + H2O => Sn-Glycero-3-phosphoethanolamine + H+ + Octadecenoate (n-C18:1)  (cytosol)
   Genes: SFRI_RS00210

112. Lysophospholipase L2 (2-acylglycerophosphoglycerol, n-C12:0)
   2-Acyl-sn-glycero-3-phosphoglycerol (n-C12:0) + H2O => Dodecanoate (n-C12:0) + Glycerophosphoglycerol + H+  (cytosol)
   Genes: SFRI_RS00210

113. Glycerophosphodiester phosphodiesterase (Glycerophosphoglycerol), EC 3.1.4.46
   Glycerophosphoglycerol + H2O => Glycerol + Glycerol 3-phosphate + H+  (cytosol)
   Genes: SFRI_RS17140

114. Lysophospholipase L2 (2-acylglycerophosphoglycerol, n-C14:0)
   2-Acyl-sn-glycero-3-phosphoglycerol (n-C14:0) + H2O => Glycerophosphoglycerol + H+ + Tetradecanoate (n-C14:0)  (cytosol)
   Genes: SFRI_RS00210

115. Lysophospholipase L2 (2-acylglycerophosphoglycerol, n-C14:1)
   2-Acyl-sn-glycero-3-phosphoglycerol (n-C14:1) + H2O => Glycerophosphoglycerol + H+ + Tetradecenoate (n-C14:1)  (cytosol)
   Genes: SFRI_RS00210

116. Lysophospholipase L2 (2-acylglycerophosphoglycerol, n-C16:0)
   2-Acyl-sn-glycero-3-phosphoglycerol (n-C16:0) + H2O => Glycerophosphoglycerol + H+ + Hexadecanoate (n-C16:0)  (cytosol)
   Genes: SFRI_RS00210

117. Lysophospholipase L2 (2-acylglycerophosphoglycerol, n-C16:1)
   2-Acyl-sn-glycero-3-phosphoglycerol (n-C16:1) + H2O => Glycerophosphoglycerol + H+ + Hexadecenoate (n-C16:1)  (cytosol)
   Genes: SFRI_RS00210

118. Lysophospholipase L2 (2-acylglycerophosphoglycerol, n-C18:0)
   2-Acyl-sn-glycero-3-phosphoglycerol (n-C18:0) + H2O => Glycerophosphoglycerol + H+ + Octadecanoate (n-C18:0)  (cytosol)
   Genes: SFRI_RS00210

119. Lysophospholipase L2 (2-acylglycerophosphoglycerol, n-C18:1)
   2-Acyl-sn-glycero-3-phosphoglycerol (n-C18:1) + H2O => Glycerophosphoglycerol + H+ + Octadecenoate (n-C18:1)  (cytosol)
   Genes: SFRI_RS00210

120. Phosphatidylglycerol phosphate phosphatase (periplasm, n-C14:0), EC 3.1.3.27
   H2O + Phosphatidylglycerophosphate (didodecanoyl, n-C12:0) => Phosphatidylglycerol (didodecanoyl, n-C12:0) + Phosphate  (periplasm)
   Genes: SFRI_RS05355 or lspA

121. Cardiolipin synthase (periplasmic, n-C12:0)
   2 Phosphatidylglycerol (didodecanoyl, n-C12:0) <=> Cardiolipin (tetradodecanoyl, n-C12:0) + Glycerol  (periplasm)
   Genes: cls

122. Cardiolipin hydrolase (periplasm, n-C12:0)
   Cardiolipin (tetradodecanoyl, n-C12:0) + H2O => H+ + 1,2-didodecanoyl-sn-glycerol 3-phosphate + Phosphatidylglycerol (didodecanoyl, n-C12:0)  (periplasm)

123. Phospholipase A1 (phosphatidate, n-C12:0) (periplasm), EC 3.1.1.32
   H2O + 1,2-didodecanoyl-sn-glycerol 3-phosphate => 2-dodecanoyl-sn-glycerol 3-phosphate + Dodecanoate (n-C12:0)  (periplasm)
   Genes: WP_011638628.1

124. Phospholipase A2 (phosphatidate, n-C12:0) (periplasm), EC 3.1.1.4
   H2O + 1,2-didodecanoyl-sn-glycerol 3-phosphate => 1-dodecanoyl-sn-glycerol 3-phosphate + Dodecanoate (n-C12:0) + H+  (periplasm)
   Genes: WP_011638628.1

125. Lysophospholipase L1 (2-acylglycerophosphotidate, n-C12:0) (periplasm), EC 3.1.1.5
   1-dodecanoyl-sn-glycerol 3-phosphate + H2O => Dodecanoate (n-C12:0) + Glycerol 3-phosphate + H+  (periplasm)
   Genes: SFRI_RS13170

126. Phospholipase A1 (phosphatidylglycerol, n-C12:0) (periplasm)
   H2O + Phosphatidylglycerol (didodecanoyl, n-C12:0) => 2-Acyl-sn-glycero-3-phosphoglycerol (n-C12:0) + Dodecanoate (n-C12:0) + H+  (periplasm)
   Genes: WP_011638628.1

127. Phospholipase A2 (phosphatidylglycerol, n-C12:0) (periplasm)
   H2O + Phosphatidylglycerol (didodecanoyl, n-C12:0) => 1-Acyl-sn-glycero-3-phosphoglycerol (n-C12:0) + Dodecanoate (n-C12:0) + H+  (periplasm)
   Genes: WP_011638628.1

128. Lysophospholipase L1 (2-acylglycerophosphoglycerol, n-C12:0) (periplasm)
   1-Acyl-sn-glycero-3-phosphoglycerol (n-C12:0) + H2O => Dodecanoate (n-C12:0) + Glycerophosphoglycerol + H+  (periplasm)
   Genes: SFRI_RS13170

129. Cardiolipin synthase (periplasmic, n-C14:0)
   2 Phosphatidylglycerol (ditetradecanoyl, n-C14:0) <=> Cardiolipin (tetratetradecanoyl, n-C14:0) + Glycerol  (periplasm)
   Genes: cls

130. Cardiolipin hydrolase (periplasm, n-C14:0)
   Cardiolipin (tetratetradecanoyl, n-C14:0) + H2O => H+ + 1,2-ditetradecanoyl-sn-glycerol 3-phosphate + Phosphatidylglycerol (ditetradecanoyl, n-C14:0)  (periplasm)

131. Phospholipase A1 (phosphatidate, n-C14:0) (periplasm), EC 3.1.1.32
   H2O + 1,2-ditetradecanoyl-sn-glycerol 3-phosphate => 2-tetradecanoyl-sn-glycerol 3-phosphate + Tetradecanoate (n-C14:0)  (periplasm)
   Genes: WP_011638628.1

132. Phospholipase A2 (phosphatidate, n-C14:0) (periplasm), EC 3.1.1.4
   H2O + 1,2-ditetradecanoyl-sn-glycerol 3-phosphate => 1-tetradecanoyl-sn-glycerol 3-phosphate + H+ + Tetradecanoate (n-C14:0)  (periplasm)
   Genes: WP_011638628.1

133. Lysophospholipase L1 (2-acylglycerophosphotidate, n-C14:0) (periplasm), EC 3.1.1.5
   1-tetradecanoyl-sn-glycerol 3-phosphate + H2O => Glycerol 3-phosphate + H+ + Tetradecanoate (n-C14:0)  (periplasm)
   Genes: SFRI_RS13170

134. Phospholipase A1 (phosphatidylglycerol, n-C14:0) (periplasm)
   H2O + Phosphatidylglycerol (ditetradecanoyl, n-C14:0) => 2-Acyl-sn-glycero-3-phosphoglycerol (n-C14:0) + H+ + Tetradecanoate (n-C14:0)  (periplasm)
   Genes: WP_011638628.1

135. Phospholipase A2 (phosphatidylglycerol, n-C14:0) (periplasm)
   H2O + Phosphatidylglycerol (ditetradecanoyl, n-C14:0) => 1-Acyl-sn-glycero-3-phosphoglycerol (n-C14:0) + H+ + Tetradecanoate (n-C14:0)  (periplasm)
   Genes: WP_011638628.1

136. Lysophospholipase L1 (2-acylglycerophosphoglycerol, n-C14:0) (periplasm)
   1-Acyl-sn-glycero-3-phosphoglycerol (n-C14:0) + H2O => Glycerophosphoglycerol + H+ + Tetradecanoate (n-C14:0)  (periplasm)
   Genes: SFRI_RS13170

137. Cardiolipin synthase (periplasmic, n-C14:1)
   2 Phosphatidylglycerol (ditetradec-7-enoyl, n-C14:1) <=> Cardiolipin (tetratetradec-7-enoyl, n-C14:1) + Glycerol  (periplasm)
   Genes: cls

138. Cardiolipin hydrolase (periplasm, n-C14:1)
   Cardiolipin (tetratetradec-7-enoyl, n-C14:1) + H2O => H+ + 1,2-ditetradec-7-enoyl-sn-glycerol 3-phosphate + Phosphatidylglycerol (ditetradec-7-enoyl, n-C14:1)  (periplasm)

139. Phospholipase A1 (phosphatidate, n-C14:1) (periplasm), EC 3.1.1.32
   H2O + 1,2-ditetradec-7-enoyl-sn-glycerol 3-phosphate => 2-tetradec-7-enoyl-sn-glycerol 3-phosphate + Tetradecenoate (n-C14:1)  (periplasm)
   Genes: WP_011638628.1

140. Phospholipase A2 (phosphatidate, n-C14:1) (periplasm), EC 3.1.1.4
   H2O + 1,2-ditetradec-7-enoyl-sn-glycerol 3-phosphate => 1-tetradec-7-enoyl-sn-glycerol 3-phosphate + H+ + Tetradecenoate (n-C14:1)  (periplasm)
   Genes: WP_011638628.1

141. Lysophospholipase L1 (2-acylglycerophosphotidate, n-C14:1) (periplasm), EC 3.1.1.5
   1-tetradec-7-enoyl-sn-glycerol 3-phosphate + H2O => Glycerol 3-phosphate + H+ + Tetradecenoate (n-C14:1)  (periplasm)
   Genes: SFRI_RS13170

142. Phospholipase A1 (phosphatidylglycerol, n-C14:1) (periplasm)
   H2O + Phosphatidylglycerol (ditetradec-7-enoyl, n-C14:1) => 2-Acyl-sn-glycero-3-phosphoglycerol (n-C14:1) + H+ + Tetradecenoate (n-C14:1)  (periplasm)
   Genes: WP_011638628.1

143. Phospholipase A2 (phosphatidylglycerol, n-C14:1) (periplasm)
   H2O + Phosphatidylglycerol (ditetradec-7-enoyl, n-C14:1) => 1-Acyl-sn-glycero-3-phosphoglycerol (n-C14:1) + H+ + Tetradecenoate (n-C14:1)  (periplasm)
   Genes: WP_011638628.1

144. Lysophospholipase L1 (2-acylglycerophosphoglycerol, n-C14:1) (periplasm)
   1-Acyl-sn-glycero-3-phosphoglycerol (n-C14:1) + H2O => Glycerophosphoglycerol + H+ + Tetradecenoate (n-C14:1)  (periplasm)
   Genes: SFRI_RS13170

145. Cardiolipin synthase (periplasmic, n-C16:0)
   2 Phosphatidylglycerol (dihexadecanoyl, n-C16:0) <=> Cardiolipin (tetrahexadecanoyl, n-C16:0) + Glycerol  (periplasm)
   Genes: cls

146. Cardiolipin hydrolase (periplasm, n-C16:0)
   Cardiolipin (tetrahexadecanoyl, n-C16:0) + H2O => H+ + 1,2-dihexadecanoyl-sn-glycerol 3-phosphate + Phosphatidylglycerol (dihexadecanoyl, n-C16:0)  (periplasm)

147. Phospholipase A1 (phosphatidate, n-C16:0) (periplasm), EC 3.1.1.32
   H2O + 1,2-dihexadecanoyl-sn-glycerol 3-phosphate => 2-hexadecanoyl-sn-glycerol 3-phosphate + Hexadecanoate (n-C16:0)  (periplasm)
   Genes: WP_011638628.1

148. Phospholipase A2 (phosphatidate, n-C16:0) (periplasm), EC 3.1.1.4
   H2O + 1,2-dihexadecanoyl-sn-glycerol 3-phosphate => 1-hexadecanoyl-sn-glycerol 3-phosphate + H+ + Hexadecanoate (n-C16:0)  (periplasm)
   Genes: WP_011638628.1

149. Lysophospholipase L1 (2-acylglycerophosphotidate, n-C16:0) (periplasm), EC 3.1.1.5
   1-hexadecanoyl-sn-glycerol 3-phosphate + H2O => Glycerol 3-phosphate + H+ + Hexadecanoate (n-C16:0)  (periplasm)
   Genes: SFRI_RS13170

150. Phospholipase A1 (phosphatidylglycerol, n-C16:0) (periplasm)
   H2O + Phosphatidylglycerol (dihexadecanoyl, n-C16:0) => 2-Acyl-sn-glycero-3-phosphoglycerol (n-C16:0) + H+ + Hexadecanoate (n-C16:0)  (periplasm)
   Genes: WP_011638628.1

151. Phospholipase A2 (phosphatidylglycerol, n-C16:0) (periplasm)
   H2O + Phosphatidylglycerol (dihexadecanoyl, n-C16:0) => 1-Acyl-sn-glycero-3-phosphoglycerol (n-C16:0) + H+ + Hexadecanoate (n-C16:0)  (periplasm)
   Genes: WP_011638628.1

152. Lysophospholipase L1 (2-acylglycerophosphoglycerol, n-C16:0) (periplasm)
   1-Acyl-sn-glycero-3-phosphoglycerol (n-C16:0) + H2O => Glycerophosphoglycerol + H+ + Hexadecanoate (n-C16:0)  (periplasm)
   Genes: SFRI_RS13170

153. Cardiolipin synthase (periplasmic, n-C16:1)
   2 Phosphatidylglycerol (dihexadec-9-enoyl, n-C16:1) <=> Cardiolipin (tetrahexadec-9-enoyl, n-C16:1) + Glycerol  (periplasm)
   Genes: cls

154. Cardiolipin hydrolase (periplasm, n-C16:1)
   Cardiolipin (tetrahexadec-9-enoyl, n-C16:1) + H2O => H+ + 1,2-dihexadec-9-enoyl-sn-glycerol 3-phosphate + Phosphatidylglycerol (dihexadec-9-enoyl, n-C16:1)  (periplasm)

155. Phosphatidate phosphatase (periplasmic, n-C16:1)
   H2O + 1,2-dihexadec-9-enoyl-sn-glycerol 3-phosphate => 1,2-Diacyl-sn-glycerol (dihexadec-9-enoyl, n-C16:1) + Phosphate  (periplasm)
   Genes: lspA

156. Phospholipase A1 (phosphatidate, n-C16:1) (periplasm)
   H2O + 1,2-dihexadec-9-enoyl-sn-glycerol 3-phosphate => 2-hexadec-9-enoyl-sn-glycerol 3-phosphate + Hexadecenoate (n-C16:1)  (periplasm)
   Genes: WP_011638628.1

157. Phospholipase A2 (phosphatidate, n-C16:1) (periplasm)
   H2O + 1,2-dihexadec-9-enoyl-sn-glycerol 3-phosphate => 1-hexadec-9-enoyl-sn-glycerol 3-phosphate + H+ + Hexadecenoate (n-C16:1)  (periplasm)
   Genes: WP_011638628.1

158. Lysophospholipase L1 (2-acylglycerophosphotidate, n-C16:1) (periplasm)
   1-hexadec-9-enoyl-sn-glycerol 3-phosphate + H2O => Glycerol 3-phosphate + H+ + Hexadecenoate (n-C16:1)  (periplasm)
   Genes: SFRI_RS13170

159. Phospholipase A1 (phosphatidylglycerol, n-C16:1) (periplasm)
   H2O + Phosphatidylglycerol (dihexadec-9-enoyl, n-C16:1) => 2-Acyl-sn-glycero-3-phosphoglycerol (n-C16:1) + H+ + Hexadecenoate (n-C16:1)  (periplasm)
   Genes: WP_011638628.1

160. Phospholipase A2 (phosphatidylglycerol, n-C16:1) (periplasm)
   H2O + Phosphatidylglycerol (dihexadec-9-enoyl, n-C16:1) => 1-Acyl-sn-glycero-3-phosphoglycerol (n-C16:1) + H+ + Hexadecenoate (n-C16:1)  (periplasm)
   Genes: WP_011638628.1

161. Lysophospholipase L1 (2-acylglycerophosphoglycerol, n-C16:1) (periplasm)
   1-Acyl-sn-glycero-3-phosphoglycerol (n-C16:1) + H2O => Glycerophosphoglycerol + H+ + Hexadecenoate (n-C16:1)  (periplasm)
   Genes: SFRI_RS13170

162. Cardiolipin synthase (periplasmic, n-C18:0)
   2 Phosphatidylglycerol (dioctadecanoyl, n-C18:0) <=> Cardiolipin (tetraoctadecanoyl, n-C18:0) + Glycerol  (periplasm)
   Genes: cls

163. Cardiolipin hydrolase (periplasm, n-C18:0)
   Cardiolipin (tetraoctadecanoyl, n-C18:0) + H2O => H+ + 1,2-dioctadecanoyl-sn-glycerol 3-phosphate + Phosphatidylglycerol (dioctadecanoyl, n-C18:0)  (periplasm)

164. Phospholipase A1 (phosphatidate, n-C18:0) (periplasm), EC 3.1.1.32
   H2O + 1,2-dioctadecanoyl-sn-glycerol 3-phosphate => 2-octadecanoyl-sn-glycerol 3-phosphate + Octadecanoate (n-C18:0)  (periplasm)
   Genes: WP_011638628.1

165. Phospholipase A2 (phosphatidate, n-C18:0) (periplasm), EC 3.1.1.4
   H2O + 1,2-dioctadecanoyl-sn-glycerol 3-phosphate => 1-octadecanoyl-sn-glycerol 3-phosphate + H+ + Octadecanoate (n-C18:0)  (periplasm)
   Genes: WP_011638628.1

166. Lysophospholipase L1 (2-acylglycerophosphotidate, n-C18:0) (periplasm), EC 3.1.1.5
   1-octadecanoyl-sn-glycerol 3-phosphate + H2O => Glycerol 3-phosphate + H+ + Octadecanoate (n-C18:0)  (periplasm)
   Genes: SFRI_RS13170

167. Phospholipase A1 (phosphatidylglycerol, n-C18:0) (periplasm)
   H2O + Phosphatidylglycerol (dioctadecanoyl, n-C18:0) => 2-Acyl-sn-glycero-3-phosphoglycerol (n-C18:0) + H+ + Octadecanoate (n-C18:0)  (periplasm)
   Genes: WP_011638628.1

168. Phospholipase A2 (phosphatidylglycerol, n-C18:0) (periplasm)
   H2O + Phosphatidylglycerol (dioctadecanoyl, n-C18:0) => 1-Acyl-sn-glycero-3-phosphoglycerol (n-C18:0) + H+ + Octadecanoate (n-C18:0)  (periplasm)
   Genes: WP_011638628.1

169. Lysophospholipase L1 (2-acylglycerophosphoglycerol, n-C18:0) (periplasm)
   1-Acyl-sn-glycero-3-phosphoglycerol (n-C18:0) + H2O => Glycerophosphoglycerol + H+ + Octadecanoate (n-C18:0)  (periplasm)
   Genes: SFRI_RS13170

170. Cardiolipin synthase (periplasmic, n-C18:1)
   2 Phosphatidylglycerol (dioctadec-11-enoyl, n-C18:1) <=> Cardiolipin (tetraoctadec-11-enoyl, n-C18:1) + Glycerol  (periplasm)
   Genes: cls

171. Cardiolipin hydrolase (periplasm, n-C18:1)
   Cardiolipin (tetraoctadec-11-enoyl, n-C18:1) + H2O => H+ + 1,2-dioctadec-11-enoyl-sn-glycerol 3-phosphate + Phosphatidylglycerol (dioctadec-11-enoyl, n-C18:1)  (periplasm)

172. Phospholipase A1 (phosphatidate, n-C18:1) (periplasm)
   H2O + 1,2-dioctadec-11-enoyl-sn-glycerol 3-phosphate => 2-octadec-11-enoyl-sn-glycerol 3-phosphate + Octadecenoate (n-C18:1)  (periplasm)
   Genes: WP_011638628.1

173. Phospholipase A2 (phosphatidate, n-C18:1) (periplasm)
   H2O + 1,2-dioctadec-11-enoyl-sn-glycerol 3-phosphate => 1-octadec-11-enoyl-sn-glycerol 3-phosphate + H+ + Octadecenoate (n-C18:1)  (periplasm)
   Genes: WP_011638628.1

174. Lysophospholipase L1 (2-acylglycerophosphotidate, n-C18:1) (periplasm)
   1-octadec-11-enoyl-sn-glycerol 3-phosphate + H2O => Glycerol 3-phosphate + H+ + Octadecenoate (n-C18:1)  (periplasm)
   Genes: SFRI_RS13170

175. Phospholipase A1 (phosphatidylglycerol, n-C18:1) (periplasm)
   H2O + Phosphatidylglycerol (dioctadec-11-enoyl, n-C18:1) => 2-Acyl-sn-glycero-3-phosphoglycerol (n-C18:1) + H+ + Octadecenoate (n-C18:1)  (periplasm)
   Genes: WP_011638628.1

176. Phospholipase A2 (phosphatidylglycerol, n-C18:1) (periplasm)
   H2O + Phosphatidylglycerol (dioctadec-11-enoyl, n-C18:1) => 1-Acyl-sn-glycero-3-phosphoglycerol (n-C18:1) + H+ + Octadecenoate (n-C18:1)  (periplasm)
   Genes: WP_011638628.1

177. Lysophospholipase L1 (2-acylglycerophosphoglycerol, n-C18:1) (periplasm)
   1-Acyl-sn-glycero-3-phosphoglycerol (n-C18:1) + H2O => Glycerophosphoglycerol + H+ + Octadecenoate (n-C18:1)  (periplasm)
   Genes: SFRI_RS13170

178. Phosphatidylglycerol phosphate phosphatase (periplasm, n-C14:0)
   H2O + Phosphatidylglycerophosphate (ditetradecanoyl, n-C14:0) => Phosphatidylglycerol (ditetradecanoyl, n-C14:0) + Phosphate  (periplasm)
   Genes: SFRI_RS05355 or lspA

179. Phosphatidylglycerol phosphate phosphatase (periplasm, n-C14:1)
   H2O + Phosphatidylglycerophosphate (ditetradec-7-enoyl, n-C14:1) => Phosphatidylglycerol (ditetradec-7-enoyl, n-C14:1) + Phosphate  (periplasm)
   Genes: SFRI_RS05355 or lspA

180. Phosphatidylglycerol phosphate phosphatase (periplasm, n-C16:0), EC 3.1.3.27
   H2O + Phosphatidylglycerophosphate (dihexadecanoyl, n-C16:0) => Phosphatidylglycerol (dihexadecanoyl, n-C16:0) + Phosphate  (periplasm)
   Genes: SFRI_RS05355 or lspA

181. Phosphatidylglycerol phosphate phosphatase (periplasm, n-C16:1), EC 3.1.3.27
   H2O + Phosphatidylglycerophosphate (dihexadec-9-enoyl, n-C16:1) => Phosphatidylglycerol (dihexadec-9-enoyl, n-C16:1) + Phosphate  (periplasm)
   Genes: SFRI_RS05355 or lspA

182. Phosphatidylglycerol phosphate phosphatase (periplasm, n-C18:0), EC 3.1.3.27
   H2O + Phosphatidylglycerophosphate (dioctadecanoyl, n-C18:0) => Phosphatidylglycerol (dioctadecanoyl, n-C18:0) + Phosphate  (periplasm)
   Genes: SFRI_RS05355 or lspA

183. Phosphatidylglycerol phosphate phosphatase (periplasm, n-C18:1), EC 3.1.3.27
   H2O + Phosphatidylglycerophosphate (dioctadec-11-enoyl, n-C18:1) => Phosphatidylglycerol (dioctadec-11-enoyl, n-C18:1) + Phosphate  (periplasm)
   Genes: SFRI_RS05355 or lspA

184. Phospholipase A1 (phosphatidylethanolamine, n-C12:0) (periplasm)
   H2O + Phosphatidylethanolamine (didodecanoyl, n-C12:0) => 2-Acyl-sn-glycero-3-phosphoethanolamine (n-C12:0) + Dodecanoate (n-C12:0) + H+  (periplasm)
   Genes: WP_011638628.1

185. Phospholipase A1 (phosphatidylethanolamine, n-C14:0) (periplasm)
   H2O + Phosphatidylethanolamine (ditetradecanoyl, n-C14:0) => 2-Acyl-sn-glycero-3-phosphoethanolamine (n-C14:0) + H+ + Tetradecanoate (n-C14:0)  (periplasm)
   Genes: WP_011638628.1

186. Phospholipase A1 (phosphatidylethanolamine, n-C14:1) (periplasm)
   H2O + Phosphatidylethanolamine (ditetradec-7-enoyl, n-C14:1) => 2-Acyl-sn-glycero-3-phosphoethanolamine (n-C14:1) + H+ + Tetradecenoate (n-C14:1)  (periplasm)
   Genes: WP_011638628.1

187. Phospholipase A1 (phosphatidylethanolamine, n-C16:0) (periplasm), EC 3.1.1.32
   H2O + Phosphatidylethanolamine (dihexadecanoyl, n-C16:0) => 2-Acyl-sn-glycero-3-phosphoethanolamine (n-C16:0) + H+ + Hexadecanoate (n-C16:0)  (periplasm)
   Genes: WP_011638628.1

188. Phospholipase A1 (phosphatidylethanolamine, n-C16:1) (periplasm)
   H2O + Phosphatidylethanolamine (dihexadec-9enoyl, n-C16:1) => 2-Acyl-sn-glycero-3-phosphoethanolamine (n-C16:1) + H+ + Hexadecenoate (n-C16:1)  (periplasm)
   Genes: WP_011638628.1

189. Phospholipase A1 (phosphatidylethanolamine, n-C18:0) (periplasm), EC 3.1.1.32
   H2O + Phosphatidylethanolamine (dioctadecanoyl, n-C18:0) => 2-Acyl-sn-glycero-3-phosphoethanolamine (n-C18:0) + H+ + Octadecanoate (n-C18:0)  (periplasm)
   Genes: WP_011638628.1

190. Phospholipase A1 (phosphatidylethanolamine, n-C18:1) (periplasm)
   H2O + Phosphatidylethanolamine (dioctadec-11-enoyl, n-C18:1) => 2-Acyl-sn-glycero-3-phosphoethanolamine (n-C18:1) + H+ + Octadecenoate (n-C18:1)  (periplasm)
   Genes: WP_011638628.1

191. Phospholipase A2 (phosphatidylethanolamine, n-C12:0) (periplasm)
   H2O + Phosphatidylethanolamine (didodecanoyl, n-C12:0) => 1-Acyl-sn-glycero-3-phosphoethanolamine (n-C12:0) + Dodecanoate (n-C12:0) + H+  (periplasm)
   Genes: WP_011638628.1

192. Lysophospholipase L1 (2-acylglycerophosphoethanolamine, n-C12:0) (periplasm)
   1-Acyl-sn-glycero-3-phosphoethanolamine (n-C12:0) + H2O => Dodecanoate (n-C12:0) + Sn-Glycero-3-phosphoethanolamine + H+  (periplasm)
   Genes: SFRI_RS13170

193. Phospholipase A2 (phosphatidylethanolamine, n-C14:0) (periplasm)
   H2O + Phosphatidylethanolamine (ditetradecanoyl, n-C14:0) => 1-Acyl-sn-glycero-3-phosphoethanolamine (n-C14:0) + H+ + Tetradecanoate (n-C14:0)  (periplasm)
   Genes: WP_011638628.1

194. Lysophospholipase L1 (2-acylglycerophosphoethanolamine, n-C14:0) (periplasm)
   1-Acyl-sn-glycero-3-phosphoethanolamine (n-C14:0) + H2O => Sn-Glycero-3-phosphoethanolamine + H+ + Tetradecanoate (n-C14:0)  (periplasm)
   Genes: SFRI_RS13170

195. Phospholipase A2 (phosphatidylethanolamine, n-C14:1) (periplasm)
   H2O + Phosphatidylethanolamine (ditetradec-7-enoyl, n-C14:1) => 1-Acyl-sn-glycero-3-phosphoethanolamine (n-C14:1) + H+ + Tetradecenoate (n-C14:1)  (periplasm)
   Genes: WP_011638628.1

196. Lysophospholipase L1 (2-acylglycerophosphoethanolamine, n-C14:1) (periplasm)
   1-Acyl-sn-glycero-3-phosphoethanolamine (n-C14:1) + H2O => Sn-Glycero-3-phosphoethanolamine + H+ + Tetradecenoate (n-C14:1)  (periplasm)
   Genes: SFRI_RS13170

197. Phospholipase A2 (phosphatidylethanolamine, n-C16:0) (periplasm)
   H2O + Phosphatidylethanolamine (dihexadecanoyl, n-C16:0) => 1-Acyl-sn-glycero-3-phosphoethanolamine (n-C16:0) + H+ + Hexadecanoate (n-C16:0)  (periplasm)
   Genes: WP_011638628.1

198. Lysophospholipase L1 (2-acylglycerophosphoethanolamine, n-C16:0) (periplasm)
   1-Acyl-sn-glycero-3-phosphoethanolamine (n-C16:0) + H2O => Sn-Glycero-3-phosphoethanolamine + H+ + Hexadecanoate (n-C16:0)  (periplasm)
   Genes: SFRI_RS13170

199. Phospholipase A2 (phosphatidylethanolamine, n-C16:1) (periplasm)
   H2O + Phosphatidylethanolamine (dihexadec-9enoyl, n-C16:1) => 1-Acyl-sn-glycero-3-phosphoethanolamine (n-C16:1) + H+ + Hexadecenoate (n-C16:1)  (periplasm)
   Genes: WP_011638628.1

200. Lysophospholipase L1 (2-acylglycerophosphoethanolamine, n-C16:1) (periplasm)
   1-Acyl-sn-glycero-3-phosphoethanolamine (n-C16:1) + H2O => Sn-Glycero-3-phosphoethanolamine + H+ + Hexadecenoate (n-C16:1)  (periplasm)
   Genes: SFRI_RS13170

201. Phospholipase A2 (phosphatidylethanolamine, n-C18:0) (periplasm)
   H2O + Phosphatidylethanolamine (dioctadecanoyl, n-C18:0) => 1-Acyl-sn-glycero-3-phosphoethanolamine (n-C18:0) + H+ + Octadecanoate (n-C18:0)  (periplasm)
   Genes: WP_011638628.1

202. Lysophospholipase L1 (2-acylglycerophosphoethanolamine, n-C18:0) (periplasm)
   1-Acyl-sn-glycero-3-phosphoethanolamine (n-C18:0) + H2O => Sn-Glycero-3-phosphoethanolamine + H+ + Octadecanoate (n-C18:0)  (periplasm)
   Genes: SFRI_RS13170

203. Phospholipase A2 (phosphatidylethanolamine, n-C18:1) (periplasm)
   H2O + Phosphatidylethanolamine (dioctadec-11-enoyl, n-C18:1) => 1-Acyl-sn-glycero-3-phosphoethanolamine (n-C18:1) + H+ + Octadecenoate (n-C18:1)  (periplasm)
   Genes: WP_011638628.1

204. Lysophospholipase L1 (2-acylglycerophosphoethanolamine, n-C18:1) (periplasm)
   1-Acyl-sn-glycero-3-phosphoethanolamine (n-C18:1) + H2O => Sn-Glycero-3-phosphoethanolamine + H+ + Octadecenoate (n-C18:1)  (periplasm)
   Genes: SFRI_RS13170

Subsystem: Glycerophospholipid metabolism